A KEGG organism pathway
Organism: Rickettsiales endosymbiont of Stachyamoeba lipophora (Prokaryotes > Bacteria > Alphaproteobacteria > unclassified Rickettsiales)
The steps and any description are KEGG's general ones. This genome's genes are matched to them by orthology.

Reactions:
  L-Aspartate => 4-Phospho-L-aspartate. ATP + L-Aspartate <=> ADP + 4-Phospho-L-aspartate (R00480, EC 2.7.2.4). Catalysed by aspartate kinase: EF513_05460.
  4-Phospho-L-aspartate => L-Aspartate 4-semialdehyde. L-Aspartate 4-semialdehyde + Orthophosphate + NADP+ <=> 4-Phospho-L-aspartate + NADPH + H+ (R02291, EC 1.2.1.11). Catalysed by aspartate-semialdehyde dehydrogenase: EF513_04975.
  Glycine <=> L-Serine. 5,10-Methylenetetrahydrofolate + Glycine + H2O <=> Tetrahydrofolate + L-Serine (R00945, EC 2.1.2.1). Catalysed by glycine hydroxymethyltransferase: EF513_04565.
  Dihydrolipoylprotein => Lipoylprotein. Dihydrolipoylprotein + NAD+ <=> Lipoylprotein + NADH + H+ (R03815, EC 1.8.1.4). Catalysed by dihydrolipoyl dehydrogenase: EF513_03495, lpdA (EF513_06360).
  Glycine => 5-Aminolevulinate. Succinyl-CoA + Glycine <=> 5-Aminolevulinate + CoA + CO2 (R00830, EC 2.3.1.37). Catalysed by 5-aminolevulinate synthase: hemA (EF513_01135).
  L-Serine => Phosphatidylserine. CDP-diacylglycerol + L-Serine <=> CMP + Phosphatidylserine (R01800, EC 2.7.8.8). Catalysed by CDP-diacylglycerol---serine O-phosphatidyltransferase: pssA (EF513_02215).
  2-Phospho-D-glycerate <=> 3-Phospho-D-glycerate (R01518, EC 5.4.2.12). Catalysed by 2,3-bisphosphoglycerate-independent phosphoglycerate mutase: EF513_07835.

This pathway is Glycine, serine and threonine metabolism - Rickettsiales endosymbiont of Stachyamoeba lipophora.
KEGG pathway ren00260
Class: Metabolism > Amino acid metabolism
